Spliceosome - Hyaena hyaena (striped hyena)
KEGG pathway hhv03040
Organism: Hyaena hyaena (striped hyena) (Eukaryotes > Animals > Mammals > Carnivora)
Projected from a reference pathway through KEGG orthologs, so not all of it need apply to this organism.
Class: Genetic Information Processing > Transcription

After transcription, eukaryotic mRNA precursors contain protein-coding exons and noncoding introns. In the following splicing, introns are excised and exons are joined by a macromolecular complex, the spliceosome. The standard spliceosome is made up of five small nuclear ribonucleoproteins (snRNPs), U1, U2, U4, U5, and U6 snRNPs, and several spliceosome-associated proteins (SAPs). Spliceosomes are not a simple stable complex, but a dynamic family of particles that assemble on the mRNA precursor and help fold it into a conformation that allows transesterification to proceed. Various spliceosome forms (e.g. A-, B- and C-complexes) have been identified.

Genes:
- 120220725: U1 spliceosomal RNA [K14276]
- 120241946: U1 spliceosomal RNA [K14276]
- 120221330: U1 spliceosomal RNA [K14276]
- 120221759: U1 spliceosomal RNA [K14276]
- 120241951: U1 spliceosomal RNA [K14276]
- 120223176: U1 spliceosomal RNA [K14276]
- 120222907: U2 spliceosomal RNA [K14277]
- 120249222: U2 spliceosomal RNA [K14277]
- 120225114: U2 spliceosomal RNA [K14277]
- 120226092: U2 spliceosomal RNA [K14277]
- 120227783: U2 spliceosomal RNA [K14277]
- 120229730: U2 spliceosomal RNA [K14277]
- 120225220: U2 spliceosomal RNA [K14277]
- 120246796: U2 spliceosomal RNA [K14277]
- 120227814: U2 spliceosomal RNA [K14277]
- 120223934: U4 spliceosomal RNA [K14278]
- 120223869: U4 spliceosomal RNA [K14278]
- 120235885: U4 spliceosomal RNA [K14278]
- 120239350: U4 spliceosomal RNA [K14278]
- 120235286: U4 spliceosomal RNA [K14278]
- 120233584: U4 spliceosomal RNA [K14278]
- 120238484: U4 spliceosomal RNA [K14278]
- 120248306: U4 spliceosomal RNA [K14278]
- 120238397: U4 spliceosomal RNA [K14278]
- 120236114: U5 spliceosomal RNA [K14279]
- 120236113: U5 spliceosomal RNA [K14279]
- 120226659: U5 spliceosomal RNA [K14279]
- 120230544: U5 spliceosomal RNA [K14279]
- 120222588: U5 spliceosomal RNA [K14279]
- 120220521: U6 spliceosomal RNA [K14280]
- 120220384: U6 spliceosomal RNA [K14280]
- 120226179: U6 spliceosomal RNA [K14280]
- 120220385: U6 spliceosomal RNA [K14280]
- 120230050: U6 spliceosomal RNA [K14280]
- 120229732: U6 spliceosomal RNA [K14280]
- 120235050: U6 spliceosomal RNA [K14280]
- 120233171: U6 spliceosomal RNA [K14280]
- 120222418: U6 spliceosomal RNA [K14280]
- 120243631: U6 spliceosomal RNA [K14280]
- 120225661: U6 spliceosomal RNA [K14280]
- 120234228: U6 spliceosomal RNA [K14280]
- 120237516: U6 spliceosomal RNA [K14280]
- 120243141: U6 spliceosomal RNA [K14280]
- 120226145: U6 spliceosomal RNA [K14280]
- 120220598: U6 spliceosomal RNA [K14280]
- 120228377: U6 spliceosomal RNA [K14280]
- 120245697: U6 spliceosomal RNA [K14280]
- 120222189: U6 spliceosomal RNA [K14280]
- 120246278: U6 spliceosomal RNA [K14280]
- 120236387: U6 spliceosomal RNA [K14280]
- 120222516: U6 spliceosomal RNA [K14280]
- 120230221: U6 spliceosomal RNA [K14280]
- 120238613: U6 spliceosomal RNA [K14280]
- 120221163: U6 spliceosomal RNA [K14280]
- 120246606: U6 spliceosomal RNA [K14280]
- 120247976: U6 spliceosomal RNA [K14280]
- 120231742: U6 spliceosomal RNA [K14280]
- 120232526: U6 spliceosomal RNA [K14280]
- 120238223: U6 spliceosomal RNA [K14280]
- 120244333: U6 spliceosomal RNA [K14280]
- 120220571: U6 spliceosomal RNA [K14280]
- 120222166: U6 spliceosomal RNA [K14280]
- 120242929: U6 spliceosomal RNA [K14280]
- 120244489: U6 spliceosomal RNA [K14280]
- 120240637: U6 spliceosomal RNA [K14280]
- 120221760: U6 spliceosomal RNA [K14280]
- 120237596: U6 spliceosomal RNA [K14280]
- 120219853: U6 spliceosomal RNA [K14280]
- 120244014: U6 spliceosomal RNA [K14280]
- 120224896: U6 spliceosomal RNA [K14280]
- 120219753: U6 spliceosomal RNA [K14280]
- 120235242: U6 spliceosomal RNA [K14280]
- 120224885: U6 spliceosomal RNA [K14280]
- 120226009: U6 spliceosomal RNA [K14280]
- 120248322: U6 spliceosomal RNA [K14280]
- 120227125: U6 spliceosomal RNA [K14280]
- 120221116: U6 spliceosomal RNA [K14280]
- 120223909: U6 spliceosomal RNA [K14280]
- 120227622: U6 spliceosomal RNA [K14280]
- 120230545: U6 spliceosomal RNA [K14280]
- 120227195: U6 spliceosomal RNA [K14280]
- 120245561: U6 spliceosomal RNA [K14280]
- 120239102: U6 spliceosomal RNA [K14280]
- 120233300: U6 spliceosomal RNA [K14280]
- 120224006: U6 spliceosomal RNA [K14280]
- 120248139: U6 spliceosomal RNA [K14280]
- 120243632: U6 spliceosomal RNA [K14280]
- 120247099: U6 spliceosomal RNA [K14280]
- 120230353: U6 spliceosomal RNA [K14280]
- 120230358: U6 spliceosomal RNA [K14280]
- 120223197: U6 spliceosomal RNA [K14280]
- 120220896: U6 spliceosomal RNA [K14280]
- 120240847: U6 spliceosomal RNA [K14280]
- 120224496: U6 spliceosomal RNA [K14280]
- DDX46 (120238499): probable ATP-dependent RNA helicase DDX46 [K12811; EC 5.6.2.7]
- DDX39B (120221910): spliceosome RNA helicase DDX39B [K12812; EC 5.6.2.7]
- DHX16 (120222644): pre-mRNA-splicing factor ATP-dependent RNA helicase DHX16 isoform X1 [K12813; EC 5.6.2.6]
- DHX38 (120223625): pre-mRNA-splicing factor ATP-dependent RNA helicase PRP16 [K12815; EC 5.6.2.6]
- CDC40 (120225786): pre-mRNA-processing factor 17 [K12816]
- PRPF18 (120236940): pre-mRNA-splicing factor 18 isoform X1 [K12817]
- DHX8 (120222892): ATP-dependent RNA helicase DHX8 [K12818; EC 5.6.2.6]
- SLU7 (120240586): pre-mRNA-splicing factor SLU7 [K12819]
- DHX15 (120234703): pre-mRNA-splicing factor ATP-dependent RNA helicase DHX15 [K12820; EC 5.6.2.6]
- 120220100: LOW QUALITY PROTEIN: small nuclear ribonucleoprotein-associated protein B-like [K11086]
- SNRPB (120235463): small nuclear ribonucleoprotein-associated proteins B and B' [K11086]
- SNRPD1 (120220538): small nuclear ribonucleoprotein Sm D1 isoform X1 [K11087]
- SNRPD2 (120241224): small nuclear ribonucleoprotein Sm D2 [K11096]
- SNRPD3 (120225654): small nuclear ribonucleoprotein Sm D3 [K11088]
- 120234012: LOW QUALITY PROTEIN: small nuclear ribonucleoprotein Sm D3-like [K11088]
- 120220481: small nuclear ribonucleoprotein E-like [K11097]
- SNRPE (120228848): small nuclear ribonucleoprotein E [K11097]
- SNRPF (120234639): small nuclear ribonucleoprotein F [K11098]
- 120224492: small nuclear ribonucleoprotein G-like [K11099]
- 120232058: small nuclear ribonucleoprotein G-like [K11099]
- 120243620: small nuclear ribonucleoprotein G-like [K11099]
- 120219606: small nuclear ribonucleoprotein G-like [K11099]
- 120219651: small nuclear ribonucleoprotein G-like [K11099]
- SNRPG (120236636): small nuclear ribonucleoprotein G [K11099]
- 120245466: LOW QUALITY PROTEIN: small nuclear ribonucleoprotein G-like [K11099]
- 120248675: small nuclear ribonucleoprotein G-like [K11099]
- SNRNP70 (120240941): U1 small nuclear ribonucleoprotein 70 kDa isoform X1 [K11093]
- SNRPA (120240124): U1 small nuclear ribonucleoprotein A [K11091]
- 120231980: U1 small nuclear ribonucleoprotein C-like [K11095]
- SNRPC (120238220): U1 small nuclear ribonucleoprotein C [K11095]
- PRPF40B (120237900): pre-mRNA-processing factor 40 homolog B isoform X1 [K12821]
- PRPF40A (120221824): pre-mRNA-processing factor 40 homolog A isoform X1 [K12821]
- RBM25 (120222214): RNA-binding protein 25 [K12822]
- DDX5 (120234203): probable ATP-dependent RNA helicase DDX5 [K12823; EC 5.6.2.7]
- TCERG1 (120248354): transcription elongation regulator 1 isoform X1 [K12824]
- FUS (120242218): RNA-binding protein FUS isoform X1 [K13098]
- SNRPA1 (120233693): U2 small nuclear ribonucleoprotein A' [K11092]
- 120236007: U2 small nuclear ribonucleoprotein B''-like [K11094]
- 120245183: U2 small nuclear ribonucleoprotein B'' [K11094]
- SF3A1 (120227612): splicing factor 3A subunit 1 isoform X1 [K12825]
- SF3A2 (120242321): splicing factor 3A subunit 2 [K12826]
- SF3A3 (120239919): splicing factor 3A subunit 3 [K12827]
- SF3B1 (120222073): splicing factor 3B subunit 1 isoform X1 [K12828]
- SF3B2 (120240160): splicing factor 3B subunit 2 isoform X1 [K12829]
- SF3B3 (120224299): splicing factor 3B subunit 3 [K12830]
- SF3B4 (120241305): splicing factor 3B subunit 4 [K12831]
- SF3B5 (120231027): splicing factor 3B subunit 5 [K12832]
- SF3B6 (120235840): splicing factor 3B subunit 6 [K12833]
- PHF5A (120233613): PHD finger-like domain-containing protein 5A [K12834]
- DDX42 (120234185): ATP-dependent RNA helicase DDX42 [K12835; EC 5.6.2.7]
- U2AF1L4 (120243489): splicing factor U2AF 26 kDa subunit isoform X1 [K12836]
- U2AF1 (120240662): splicing factor U2AF 35 kDa subunit isoform X1 [K12836]
- U2AF2 (120239644): splicing factor U2AF 65 kDa subunit isoform X1 [K12837]
- PUF60 (120246523): poly(U)-binding-splicing factor PUF60 isoform X1 [K12838]
- SMNDC1 (120244304): survival of motor neuron-related-splicing factor 30 isoform X1 [K12839]
- RBM17 (120237191): splicing factor 45 isoform X1 [K12840]
- CHERP (120239246): calcium homeostasis endoplasmic reticulum protein isoform X1 [K12841]
- U2SURP (120221749): U2 snRNP-associated SURP motif-containing protein isoform X1 [K12842]
- 120244561: retinitis pigmentosa 9 protein-like isoform X1 [K19604]
- RP9 (120244564): retinitis pigmentosa 9 protein [K19604]
- LSM2 (120221889): U6 snRNA-associated Sm-like protein LSm2 [K12621]
- 120234728: U6 snRNA-associated Sm-like protein LSm3 [K12622]
- 120242844: U6 snRNA-associated Sm-like protein LSm3 [K12622]
- LSM3 (120247150): U6 snRNA-associated Sm-like protein LSm3 [K12622]
- LSM4 (120239218): U6 snRNA-associated Sm-like protein LSm4 [K12623]
- LSM5 (120244556): U6 snRNA-associated Sm-like protein LSm5 [K12624]
- 120244816: U6 snRNA-associated Sm-like protein LSm5 [K12624]
- LSM6 (120246679): U6 snRNA-associated Sm-like protein LSm6 [K12625]
- LSM7 (120242327): U6 snRNA-associated Sm-like protein LSm7 isoform X1 [K12626]
- LSM8 (120222913): LSM8 homolog, U6 small nuclear RNA associated [K12627]
- PRPF3 (120241279): U4/U6 small nuclear ribonucleoprotein Prp3 isoform X1 [K12843]
- PRPF4 (120237253): U4/U6 small nuclear ribonucleoprotein Prp4 isoform X1 [K12662]
- PPIH (120236101): peptidyl-prolyl cis-trans isomerase H isoform X1 [K09567; EC 5.2.1.8]
- PRPF31 (120239727): U4/U6 small nuclear ribonucleoprotein Prp31 [K12844]
- 120233043: NHP2-like protein 1 [K12845]
- SNU13 (120235122): NHP2-like protein 1 isoform X1 [K12845]
- SNRNP27 (120236633): U4/U6.U5 small nuclear ribonucleoprotein 27 kDa protein isoform X1 [K12846]
- USP39 (120220503): U4/U6.U5 tri-snRNP-associated protein 2 isoform X1 [K12847]
- SART1 (120240203): U4/U6.U5 tri-snRNP-associated protein 1 isoform X1 [K11984]
- ZMAT2 (120245628): zinc finger matrin-type protein 2 [K12848]
- PRPF38A (120235949): pre-mRNA-splicing factor 38A [K12849]
- PRPF38B (120247170): pre-mRNA-splicing factor 38B [K12850]
- EFTUD2 (120222274): 116 kDa U5 small nuclear ribonucleoprotein component isoform X1 [K12852]
- SNRNP200 (120231570): U5 small nuclear ribonucleoprotein 200 kDa helicase [K12854; EC 5.6.2.6]
- PRPF6 (120234919): pre-mRNA-processing factor 6 isoform X1 [K12855]
- PRPF8 (120245888): pre-mRNA-processing-splicing factor 8 [K12856]
- SNRNP40 (120232087): U5 small nuclear ribonucleoprotein 40 kDa protein [K12857]
- DDX23 (120223018): probable ATP-dependent RNA helicase DDX23 [K12858; EC 5.6.2.7]
- TXNL4A (120240949): thioredoxin-like protein 4A isoform X1 [K12859]
- PRPF19 (120246197): pre-mRNA-processing factor 19 [K10599; EC 2.3.2.27]
- CDC5L (120231224): cell division cycle 5-like protein [K12860]
- BCAS2 (120243080): pre-mRNA-splicing factor SPF27 [K12861]
- PLRG1 (120221630): pleiotropic regulator 1 isoform X1 [K12862]
- 120228613: spliceosome-associated protein CWC15 homolog [K12863]
- CWC15 (120247193): spliceosome-associated protein CWC15 homolog [K12863]
- 120248014: spliceosome-associated protein CWC15 homolog [K12863]
- CTNNBL1 (120228586): beta-catenin-like protein 1 [K12864]
- 120227766: heat shock 70 kDa protein 1 [K03283]
- HSPA8 (120220580): heat shock cognate 71 kDa protein [K03283]
- 120240081: heat shock cognate 71 kDa protein-like [K03283]
- 120221892: heat shock 70 kDa protein 1-like [K03283]
- 120221893: heat shock 70 kDa protein 1 [K03283]
- 120221952: heat shock cognate 71 kDa protein-like [K03283]
- HSPA6 (120241045): heat shock 70 kDa protein 6 [K03283]
- 120249032: heat shock cognate 71 kDa protein-like [K03283]
- PQBP1 (120221022): polyglutamine-binding protein 1 [K12865]
- WBP11 (120236881): WW domain-binding protein 11 [K12866]
- SNW1 (120231947): SNW domain-containing protein 1 isoform X1 [K06063]
- XAB2 (120244884): pre-mRNA-splicing factor SYF1 [K12867]
- SYF2 (120232646): pre-mRNA-splicing factor SYF2 [K12868]
- 120232669: pre-mRNA-splicing factor SYF2-like isoform X1 [K12868]
- CRNKL1 (120219751): crooked neck-like protein 1 [K12869]
- ISY1 (120242697): pre-mRNA-splicing factor ISY1 homolog isoform X1 [K12870]
- PPIL1 (120233848): peptidyl-prolyl cis-trans isomerase-like 1 [K12733; EC 5.2.1.8]
- PPIE (120226390): peptidyl-prolyl cis-trans isomerase E [K09564; EC 5.2.1.8]
- CCDC12 (120229378): coiled-coil domain-containing protein 12 isoform X1 [K12871]
- RBM22 (120236602): pre-mRNA-splicing factor RBM22 [K12872]
- BUD31 (120227947): protein BUD31 homolog [K12873]
- AQR (120241878): RNA helicase aquarius [K12874]
- ACIN1 (120240438): apoptotic chromatin condensation inducer in the nucleus isoform X1 [K12875]
- EIF4A3 (120228203): eukaryotic initiation factor 4A-III [K13025; EC 5.6.2.7]
- RBM8A (120220714): RNA-binding protein 8A isoform X1 [K12876]
- 120239131: protein mago nashi homolog [K12877]
- MAGOH (120235498): protein mago nashi homolog [K12877]
- MAGOHB (120223859): protein mago nashi homolog 2 [K12877]
- THOC1 (120220562): THO complex subunit 1 [K12878]
- THOC2 (120236165): THO complex subunit 2 isoform X1 [K12879]
- THOC3 (120236749): THO complex subunit 3 [K12880]
- ALYREF (120228204): THO complex subunit 4 [K12881]
- NCBP1 (120233492): nuclear cap-binding protein subunit 1 [K12882]
- NCBP2L (120232659): nuclear cap-binding protein subunit 2-like isoform X1 [K12883]
- NCBP2 (120244358): nuclear cap-binding protein subunit 2 [K12883]
- 120224441: heterogeneous nuclear ribonucleoprotein A3-like [K12741]
- 120225229: heterogeneous nuclear ribonucleoprotein A1-like isoform X1 [K12741]
- 120232949: heterogeneous nuclear ribonucleoprotein A3-like [K12741]
- 120226848: heterogeneous nuclear ribonucleoprotein A1 [K12741]
- 120228779: LOW QUALITY PROTEIN: heterogeneous nuclear ribonucleoprotein A1-like [K12741]
- 120241467: heterogeneous nuclear ribonucleoprotein A1-like [K12741]
- HNRNPA3 (120222600): heterogeneous nuclear ribonucleoprotein A3 [K12741]
- 120230823: heterogeneous nuclear ribonucleoprotein A1 isoform X1 [K12741]
- 120230983: heterogeneous nuclear ribonucleoprotein A1-like [K12741]
- 120236539: heterogeneous nuclear ribonucleoprotein A1-like [K12741]
- 120231528: heterogeneous nuclear ribonucleoprotein A1-like [K12741]
- 120236704: heterogeneous nuclear ribonucleoprotein A1-like [K12741]
- 120246058: heterogeneous nuclear ribonucleoprotein A1-like [K12741]
- HNRNPC (120240406): heterogeneous nuclear ribonucleoproteins C1/C2 isoform X1 [K12884]
- RBMX (120220135): RNA-binding motif protein, X chromosome isoform X1 [K12885]
- HNRNPK (120244064): heterogeneous nuclear ribonucleoprotein K isoform X1 [K12886]
- HNRNPM (120244886): heterogeneous nuclear ribonucleoprotein M isoform X1 [K12887]
- HNRNPU (120235269): heterogeneous nuclear ribonucleoprotein U isoform X1 [K12888]
- PCBP1 (120236659): poly(rC)-binding protein 1 [K12889]
- SRSF1 (120237759): serine/arginine-rich splicing factor 1 isoform X1 [K12890]
- SRSF2 (120228091): serine/arginine-rich splicing factor 2 [K12891]
- SRSF3 (120233808): serine/arginine-rich splicing factor 3 [K12892]
- SRSF5 (120237416): serine/arginine-rich splicing factor 5 isoform X1 [K12893]
- SRSF4 (120231214): serine/arginine-rich splicing factor 4 [K12893]
- SRSF6 (120242597): serine/arginine-rich splicing factor 6 [K12893]
- SRSF7 (120244625): serine/arginine-rich splicing factor 7 isoform X1 [K12896]
- SRSF9 (120243519): serine/arginine-rich splicing factor 9 [K21123]
- TRA2A (120224786): transformer-2 protein homolog alpha [K12897]
- TRA2B (120238089): transformer-2 protein homolog beta [K12897]
- SRSF10 (120233126): serine/arginine-rich splicing factor 10 isoform X1 [K12900]
